Lipopolysaccharide biosynthesis in Pontibacter chinhatensis

Class: Bacterial outer membrane biogenesis. Proteins placed by automatic annotation (unreviewed entries).

Member: 3-deoxy-8-phosphooctulonate synthase (EC 2.5.1.55). Genes: SAMN05421739_101428 (A0A1I2MPP2)
  D-arabinose 5-phosphate + phosphoenolpyruvate + H2O = 3-deoxy-alpha-D-manno-2-octulosonate-8-phosphate + phosphate [RHEA:14053]
